Organism: Jaminaea rosea. Proteins placed by automatic annotation (unreviewed entries).

Other members. Genes: BDZ90DRAFT_215529 (A0A316V3D2)

Pathway: L-alanine degradation via transaminase pathway (amino-acid degradation) in Jaminaea rosea.
